Selenocysteinyl-tRNA(Sec) biosynthesis in Algimonas arctica

Class: Aminoacyl-tRNA biosynthesis. Proteins placed by automatic annotation (unreviewed entries).

Sub-pathway: L-seryl-tRNA(Sec) from L-serine and tRNA(Sec)
Step 1 of 1: serine--tRNA ligase (EC 6.1.1.11). Genes: serS (GCM10009069_01280, A0A8J3G0T9)
  tRNA(Ser) + L-serine + ATP = L-seryl-tRNA(Ser) + AMP + diphosphate + H(+) [RHEA:12292]
  tRNA(Sec) + L-serine + ATP = L-seryl-tRNA(Sec) + AMP + diphosphate + H(+) [RHEA:42580]
